A KEGG organism pathway
Organism: Marinibacterium anthonyi (Prokaryotes > Bacteria > Alphaproteobacteria > Marinibacterium)
The steps and any description are KEGG's general ones. This genome's genes are matched to them by orthology.

[Reactions]
- Links (R)-2,3-Dihydroxypropane-1-sulfonate and (2R)-3-Sulfolactate. (R)-2,3-Dihydroxypropane-1-sulfonate + 2 NAD+ + H2O <=> (2R)-3-Sulfolactate + 2 NADH + 2 H+ (R09545, EC 1.1.1.308). Catalysed by sulfopropanediol 3-dehydrogenase: hpsN_1 (LA6_000072).
- (2R)-3-Sulfolactate <=> 3-Sulfopyruvate. (2R)-3-Sulfolactate + NAD+ <=> 3-Sulfopyruvate + NADH + H+ (R07136, EC 1.1.1.37). Catalysed by malate dehydrogenase: mdh (LA6_000984).

Name of this pathway: Sulfoquinovose metabolism - Marinibacterium anthonyi
KEGG pathway manh00566
